Organism: Robiginitalea myxolifaciens. Proteins placed by automatic annotation (unreviewed entries).

Other members. Genes: efp (SAMN04490243_1826, A0A1I6GWI8)

Pathway: polypeptide chain elongation (protein biosynthesis) in Robiginitalea myxolifaciens.
